Organism: Synechococcus elongatus PCC 6301. Proteins placed by automatic annotation (unreviewed entries).

Sub-pathway: pyridoxine 5'-phosphate from D-erythrose 4-phosphate
Step 4 of 5: 4-hydroxythreonine-4-phosphate dehydrogenase (EC 1.1.1.262). Genes: pdxA (syc0734_c, A0A0H3K125)
  4-(phosphooxy)-L-threonine + NAD(+) = 3-amino-2-oxopropyl phosphate + CO2 + NADH [RHEA:32275]

Pathway: pyridoxine 5'-phosphate biosynthesis (cofactor biosynthesis) in Synechococcus elongatus PCC 6301.
